Selenocompound metabolism - Serratia liquefaciens
KEGG pathway slq00450
Organism: Serratia liquefaciens (Prokaryotes > Bacteria > Enterobacteria > Serratia)
Genes are placed on KEGG's reference pathway by orthology. The organism may not use every step.
Only part of this genome's gene assignments is listed here.
Class: Metabolism > Metabolism of other amino acids

Reactions:
- L-Selenocysteine => L-Alanine + Hydrogen selenide. L-Selenocysteine + Reduced acceptor <=> Hydrogen selenide + L-Alanine + Acceptor (R03599, EC 4.4.1.16). Catalysed by cysteine desulfurase / selenocysteine lyase: M495_10830.
- Hydrogen selenide => Selenophosphoric acid. ATP + Hydrogen selenide + H2O <=> AMP + Selenophosphoric acid + Orthophosphate (R03595, EC 2.7.9.3). Catalysed by selenide, water dikinase: M495_13640.
- L-Seryl-tRNA(Sec) + Selenophosphoric acid => L-Selenocysteinyl-tRNA(Sec). L-Seryl-tRNA(Sec) + Selenophosphoric acid <=> L-Selenocysteinyl-tRNA(Sec) + Orthophosphate (R08219, EC 2.9.1.1). Catalysed by L-seryl-tRNA(Ser) seleniumtransferase: M495_00285, M495_22050.
- Selenate => Adenylyl selenate. ATP + Selenate <=> Diphosphate + Adenylyl selenate (R04929, EC 2.7.7.4). Catalysed by sulfate adenylyltransferase subunit 1: cysN (M495_03435); sulfate adenylyltransferase subunit 2: M495_03430.
- Se-Methyl-L-selenocysteine => Methaneselenol. Se-Methyl-L-selenocysteine + H2O <=> Pyruvate + Ammonia + Methaneselenol (R09366, EC 4.4.1.1). Catalysed by cystathionine gamma-lyase: M495_07680.
- L-Selenocysteine => L-Selenocystathionine. O-Phosphorylhomoserine + L-Selenocysteine <=> L-Selenocystathionine + Orthophosphate (R04944, EC 2.5.1.48). Catalysed by cystathionine gamma-synthase: M495_24015.
- L-Selenocystathionine => Selenohomocysteine. L-Selenocystathionine + H2O <=> Selenohomocysteine + Ammonia + Pyruvate (R04941, EC 4.4.1.13). Catalysed by cysteine-S-conjugate beta-lyase: M495_21255; cysteine-S-conjugate beta-lyase: M495_11255, M495_14010, M495_18630.
- Selenohomocysteine => L-Selenomethionine. Selenohomocysteine + 5-Methyltetrahydropteroyltri-L-glutamate <=> L-Selenomethionine + Tetrahydropteroyltri-L-glutamate (R09365, EC 2.1.1.13, 2.1.1.14). Catalysed by 5-methyltetrahydrofolate--homocysteine methyltransferase: metH (M495_22610); 5-methyltetrahydropteroyltriglutamate--homocysteine methyltransferase: M495_01070, M495_16105.
- L-Selenomethionine => Methaneselenol. L-Selenomethionine + H2O <=> Methaneselenol + Ammonia + 2-Oxobutanoate (R04770, EC 4.4.1.1, 4.4.1.11). Catalysed by cystathionine gamma-lyase: M495_07680; methionine-gamma-lyase: M495_03355.
- L-Selenomethionine => Selenomethionyl-tRNA(Met). ATP + L-Selenomethionine + tRNA(Met) <=> AMP + Diphosphate + Selenomethionyl-tRNA(Met) (R04773, EC 6.1.1.10). Catalysed by methionyl-tRNA synthetase: metG (M495_07380).
- L-Selenocysteine => L-Selenocystathionine. O-Succinyl-L-homoserine + L-Selenocysteine <=> L-Selenocystathionine + Succinate (R04946, EC 2.5.1.48). Catalysed by cystathionine gamma-synthase: M495_24015.
- Selenate => Selenite. Selenite + H2O + Ferricytochrome c <=> Selenate + Ferrocytochrome c (R07229, EC 1.97.1.9). Catalysed by Tat-targeted selenate reductase subunit YnfE: M495_07990.
- Selenite => Hydrogen selenide. Hydrogen selenide + 3 NADP+ + 3 H2O <=> Selenite + 3 NADPH + 5 H+ (R03596, EC 1.8.1.9). Catalysed by thioredoxin reductase (NADPH): M495_07960.
- Methylselenic acid => Methaneselenol. 2 NADPH + 2 H+ + Methylselenic acid <=> 2 NADP+ + 2 H2O + Methaneselenol (R09372, EC 1.8.1.9). Catalysed by thioredoxin reductase (NADPH): M495_07960.
